L-methionine biosynthesis via de novo pathway in Bathymodiolus thermophilus thioautotrophic gill symbiont

Class: Amino-acid biosynthesis. Proteins placed by automatic annotation (unreviewed entries).

Sub-pathway: L-homocysteine from O-succinyl-L-homoserine
Step 1 of 1. Genes: metZ (THERMOS_892, A0A8H8XD15)
  O-succinyl-L-homoserine + hydrogen sulfide = L-homocysteine + succinate [RHEA:27826]

Sub-pathway: L-homoserine from L-aspartate
Step 1 of 3: aspartate kinase (EC 2.7.2.4). Genes: THERMOS_366 (A0A1J5TYB3)
  L-aspartate + ATP = 4-phospho-L-aspartate + ADP [RHEA:23776]
Step 2 of 3: aspartate-semialdehyde dehydrogenase (EC 1.2.1.11). Genes: asd (THERMOS_988, A0A1J5U9K2)
  L-aspartate 4-semialdehyde + phosphate + NADP(+) = 4-phospho-L-aspartate + NADPH + H(+) [RHEA:24284]
Step 3 of 3: homoserine dehydrogenase (EC 1.1.1.3). Genes: THERMOS_2341 (A0A1J5TXS4)
  L-homoserine + NAD(+) = L-aspartate 4-semialdehyde + NADH + H(+) [RHEA:15757]

Sub-pathway: L-methionine from L-homocysteine (MetE route)
Step 1 of 1: 5-methyltetrahydropteroyltriglutamate--homocysteine S-methyltransferase (EC 2.1.1.14). Genes: metE (THERMOS_1939, A0A8H8XCR2)
  5-methyltetrahydropteroyltri-L-glutamate + L-homocysteine = tetrahydropteroyltri-L-glutamate + L-methionine [RHEA:21196]

Sub-pathway: L-methionine from L-homocysteine (MetH route)
Step 1 of 1: methionine synthase (EC 2.1.1.13). Genes: THERMOS_340 (A0A8H9CFZ8)
  (6S)-5-methyl-5,6,7,8-tetrahydrofolate + L-homocysteine = (6S)-5,6,7,8-tetrahydrofolate + L-methionine [RHEA:11172]
